Transport in Nautella italica CECT 7645
Subsystem of EMBL GEMs Nautella italica CECT 7645, a genome-scale metabolic model of Nautella italica CECT 7645. It holds 65 reactions and 89 genes.
The model file names no subsystems; reactions are grouped by the subsystem or pathway that their identifiers have in BiGG, VMH, KEGG or MetaCyc, so a group may be only a fragment of its pathway.

- H+ [extracellular space] + 2-Phosphoglycolate [extracellular space] <-> 2-Phosphoglycolate [cytosol] + H+ [cytosol]. 2 Phosphoglycolate transport inout via proton symport, no gene assigned.
- 3'-AMP [extracellular space] + H+ [extracellular space] <-> H+ [cytosol] + 3'-AMP [cytosol]. 3  AMP transport inout via proton symport, no gene assigned.
- 3'-cmp [extracellular space] + H+ [extracellular space] <-> H+ [cytosol] + 3'-cmp [cytosol]. 3  CMP transport in via proton symport, no gene assigned.
- 3'-GMP [extracellular space] + H+ [extracellular space] <-> H+ [cytosol] + 3'-GMP [cytosol]. Guanosine 3  phsophate transport inout via proton symport, no gene assigned.
- 3'-UMP [extracellular space] + H+ [extracellular space] <-> H+ [cytosol] + 3'-UMP [cytosol]. 3  UMP transport in via proton symport, no gene assigned.
- ATP [cytosol] + H2O [cytosol] + L-Alanine [extracellular space] -> ADP [cytosol] + L-Alanine [cytosol] + H+ [cytosol] + Phosphate [cytosol]. L-alanine transport via ABC system, encoded by (KUV39_RS03340 [WP_008559445_1] and WP_008560039.1 and WP_008561031.1 and KUV39_RS16095 [WP_008563362_1] and WP_050687171.1) or (WP_008559723.1 and KUV39_RS12320 [WP_008560486_1] and WP_037302592.1 and WP_037302991.1 and WP_050686755.1).
- ATP [cytosol] + H2O [cytosol] + L-Arabinose [extracellular space] -> ADP [cytosol] + L-Arabinose [cytosol] + H+ [cytosol] + Phosphate [cytosol]. L-arabinose transport via ABC system (EC 3.6.3.17), no gene assigned.
- L-Arabinose [extracellular space] + H+ [extracellular space] <-> L-Arabinose [cytosol] + H+ [cytosol]. L-arabinose transport via proton symport, encoded by WP_008562100.1.
- L-Asparagine [extracellular space] + H+ [extracellular space] <-> L-Asparagine [cytosol] + H+ [cytosol]. L asparagine reversible transport via proton symport, no gene assigned.
- Cadmium [cytosol] + H+ [extracellular space] + Potassium [extracellular space] -> H+ [cytosol] + Potassium [cytosol] + Cadmium [extracellular space]. Cadminum transport out via antiport, encoded by WP_035253420.1.
- ATP [cytosol] + H2O [cytosol] + Choline sulfate [extracellular space] -> ADP [cytosol] + H+ [cytosol] + Phosphate [cytosol] + Choline sulfate [cytosol]. Choline sulfate transport in via ABC system, no gene assigned.
- Citrate [extracellular space] + H+ [extracellular space] + Nickel [extracellular space] -> Citrate [cytosol] + H+ [cytosol] + Nickel [cytosol]. Citrate transport in via Ni complex, no gene assigned.
- ATP [cytosol] + Cu2+ [cytosol] + H2O [cytosol] -> ADP [cytosol] + H+ [cytosol] + Phosphate [cytosol] + Cu2+ [extracellular space]. Copper export via ATPase (EC 3.6.3.4), encoded by WP_043847201.1.
- D-Alanine [extracellular space] + H+ [extracellular space] <-> D-Alanine [cytosol] + H+ [cytosol]. D-alanine transport via proton symport, encoded by KUV39_RS15570 [WP_008563175_1].
- Dodecanoate (n-C12:0) [periplasm] + H+ [periplasm] -> Dodecanoate (n-C12:0) [cytosol] + H+ [cytosol]. Dodecanoate transport via proton symport, encoded by WP_008561110.1.
- H+ [extracellular space] + Dextrin [extracellular space] -> H+ [cytosol] + Dextrin [cytosol]. Dextrin transport in via proton symport, no gene assigned.
- Dihydroxyacetone [extracellular space] <-> Dihydroxyacetone [cytosol]. Dihydroxyacetone transport via facilitated diffusion, no gene assigned.
- ATP [cytosol] + H2O [cytosol] + Cys-Gly [extracellular space] -> ADP [cytosol] + Cys-Gly [cytosol] + H+ [cytosol] + Phosphate [cytosol]. Dipeptide transport via ABC system  cgly, encoded by WP_008560268.1 and KUV39_RS00515 [WP_008560345_1] and WP_008560528.1 and KUV39_RS16165 [WP_008563513_1].
- H+ [extracellular space] + D-Serine [extracellular space] <-> H+ [cytosol] + D-Serine [cytosol]. D-serine transport via proton symport, encoded by KUV39_RS15570 [WP_008563175_1].
- ATP [cytosol] + H2O [cytosol] + Fe2+ [extracellular space] -> ADP [cytosol] + Fe2+ [cytosol] + H+ [cytosol] + Phosphate [cytosol]. Iron (II) transport via ABC system, encoded by obgE [WP_008562209_1].
- Phosphoenolpyruvate [cytosol] + D-Fructose [extracellular space] -> D-Fructose 1-phosphate [cytosol] + Pyruvate [cytosol]. D-fructose transport via PEP:Pyr PTS, encoded by WP_050687297.1 or (ptsP [WP_008563053_1] and KUV39_RS11630 [WP_046211550_1] and WP_050687297.1).
- D-Galactonate [extracellular space] + H+ [extracellular space] <-> D-Galactonate [cytosol] + H+ [cytosol]. D-galactonate transport via proton symport, reversible, no gene assigned.
- ATP [cytosol] + H2O [cytosol] + D-Glucose [extracellular space] -> ADP [cytosol] + D-Glucose [cytosol] + H+ [cytosol] + Phosphate [cytosol]. D-glucose transport via ABC system (EC 3.6.3.17), encoded by KUV39_RS04605 [WP_008559245_1] and KUV39_RS06745 [WP_008560481_1] and KUV39_RS18000 [WP_037302795_1].
- D-Glucuronate [extracellular space] + H+ [extracellular space] <-> D-Glucuronate [cytosol] + H+ [cytosol]. D-glucuronate transport via proton symport, reversible, no gene assigned.
- ATP [cytosol] + H2O [cytosol] + L-Glutamine [extracellular space] -> ADP [cytosol] + L-Glutamine [cytosol] + H+ [cytosol] + Phosphate [cytosol]. L-glutamine transport via ABC system (EC 3.6.3.21), encoded by KUV39_RS12805 [WP_008559462_1] and WP_008559652.1 and WP_037302822.1.
- ATP [cytosol] + H2O [cytosol] + Glycine [periplasm] -> ADP [cytosol] + Glycine [cytosol] + H+ [cytosol] + Phosphate [cytosol]. Glycine transport via ABC system, encoded by (KUV39_RS11260 [WP_008560409_1] and KUV39_RS11265 [WP_008562771_1] and KUV39_RS11250 [WP_008562928_1] and WP_050686925.1) or (KUV39_RS03340 [WP_008559445_1] and KUV39_RS03345 [WP_008559545_1] and WP_008559723.1 and KUV39_RS03335 [WP_008560112_1] and KUV39_RS03330 [WP_037302369_1]).
- Glycine betaine [extracellular space] + H+ [extracellular space] <-> Glycine betaine [cytosol] + H+ [cytosol]. Glycine betaine transport via proton symport, reversible, encoded by WP_008559339.1 or WP_050687676.1.
- ATP [cytosol] + H2O [cytosol] + Glycerol 3-phosphate [extracellular space] -> ADP [cytosol] + Glycerol 3-phosphate [cytosol] + H+ [cytosol] + Phosphate [cytosol]. Sn-Glycerol 3-phosphate transport via ABC system (EC 3.6.3.20), encoded by KUV39_RS04605 [WP_008559245_1] and KUV39_RS04595 [WP_008559337_1] and WP_008561864.1 and KUV39_RS04600 [WP_046210542_1].
- H+ [periplasm] + Hexadecanoate (n-C16:0) [periplasm] -> H+ [cytosol] + Hexadecanoate (n-C16:0) [cytosol]. Hexadecanoate transport via proton symport, encoded by KUV39_RS08130 [WP_008558824_1].
- ATP [cytosol] + H2O [cytosol] + Hexanesulfonate [extracellular space] -> ADP [cytosol] + H+ [cytosol] + Phosphate [cytosol] + Hexanesulfonate [cytosol]. Hexanesulfonate transport via ABC system, no gene assigned.
- Indole 3 acetaldehyde [cytosol] <-> Indole 3 acetaldehyde [extracellular space]. Indoleacetaldehyde transport  extracellular, no gene assigned.
- ATP [cytosol] + H2O [cytosol] + L-Isoleucine [extracellular space] -> ADP [cytosol] + H+ [cytosol] + L-Isoleucine [cytosol] + Phosphate [cytosol]. L-isoleucine transport via ABC system, encoded by (KUV39_RS03340 [WP_008559445_1] and WP_008560039.1 and WP_008561031.1 and KUV39_RS16095 [WP_008563362_1] and WP_050687171.1) or (WP_008559723.1 and KUV39_RS12320 [WP_008560486_1] and WP_037302592.1 and WP_037302991.1 and WP_050686755.1).
- ATP [cytosol] + H2O [cytosol] + Myo-Inositol [extracellular space] -> ADP [cytosol] + H+ [cytosol] + Myo-Inositol [cytosol] + Phosphate [cytosol]. Inositol transport in via ABC transport, encoded by WP_008558738.1 and WP_008559423.1 and KUV39_RS15825 [WP_008559814_1] and KUV39_RS15820 [WP_008560794_1].
- ATP [cytosol] + H2O [cytosol] + Lactose [extracellular space] -> ADP [cytosol] + H+ [cytosol] + Lactose [cytosol] + Phosphate [cytosol]. Lactose transport via ABC system (import), encoded by WP_037302710.1 and WP_050686949.1 and WP_050686951.1.
- ATP [cytosol] + H2O [cytosol] + L-Leucine [extracellular space] -> ADP [cytosol] + H+ [cytosol] + L-Leucine [cytosol] + Phosphate [cytosol]. L-leucine transport via ABC system, encoded by (KUV39_RS03340 [WP_008559445_1] and WP_008560039.1 and WP_008561031.1 and KUV39_RS16095 [WP_008563362_1] and WP_050687171.1) or (WP_008559723.1 and KUV39_RS12320 [WP_008560486_1] and WP_037302592.1 and WP_037302991.1 and WP_050686755.1).
- L-Lysine [cytosol] + H+ [extracellular space] -> H+ [cytosol] + L-Lysine [extracellular space]. L lysine transport out via proton antiport reversible, encoded by WP_050686873.1.
- ATP [cytosol] + H2O [cytosol] + Maltose [extracellular space] -> ADP [cytosol] + H+ [cytosol] + Maltose [cytosol] + Phosphate [cytosol]. Maltose transport via ABC system (EC 3.6.3.19), encoded by KUV39_RS04605 [WP_008559245_1] and KUV39_RS06745 [WP_008560481_1] and KUV39_RS18000 [WP_037302795_1].
- ATP [cytosol] + H2O [cytosol] + Maltoheptaose [extracellular space] -> ADP [cytosol] + H+ [cytosol] + Maltoheptaose [cytosol] + Phosphate [cytosol]. MALTHPabc, encoded by KUV39_RS04605 [WP_008559245_1] and KUV39_RS06745 [WP_008560481_1] and KUV39_RS18000 [WP_037302795_1].
- Magnesium [extracellular space] -> Magnesium [cytosol]. Magnesium transport in/out via permease (no H+), encoded by mgtE [WP_008560451_1].
- ATP [cytosol] + H2O [cytosol] + Mn2+ [extracellular space] -> ADP [cytosol] + H+ [cytosol] + Mn2+ [cytosol] + Phosphate [cytosol]. Manganese transport via ABC system (EC 3.6.3.35), encoded by WP_008559728.1 and WP_008560475.1 and WP_008561884.1 and WP_050687608.1.
- H+ [periplasm] + Ammonium [periplasm] -> H+ [cytosol] + Ammonium [cytosol]. Ammonia ireversible transport (periplasm), encoded by WP_008561021.1.
- H+ [periplasm] + Undecaprenyl diphosphate galactose-rhamnose-mannose-abequose-acetyl [cytosol] -> H+ [cytosol] + Undecaprenyl diphosphate galactose-rhamnose-mannose-abequose-acetyl [periplasm]. O-antigen unit (O5) translocase, no gene assigned.
- Undecaprenyl diphosphate galactose-rhamnose-mannose-abequose-acetyl [periplasm] -> Undecaprenyl diphosphate galactose-rhamnose-mannose-abequose-acetyl [extracellular space]. O-antigen unit (O5) translocase, no gene assigned.
- ATP [cytosol] + H2O [cytosol] + Phosphate [extracellular space] -> ADP [cytosol] + H+ [cytosol] + 2 Phosphate [cytosol]. Phosphate transport via ABC system (EC 3.6.3.27), encoded by pstB [WP_008561093_1] or (WP_008559680.1 and KUV39_RS03280 [WP_008560323_1] and pstB [WP_008561093_1] and WP_008561750.1).
- 3 Sodium [extracellular space] + Phosphate [extracellular space] -> 3 Sodium [cytosol] + Phosphate [cytosol]. Phosphate transport in/out via three Na+ symporter, encoded by KUV39_RS12245 [WP_008562837_1].
- ATP [cytosol] + H2O [cytosol] + Putrescine [extracellular space] -> ADP [cytosol] + H+ [cytosol] + Phosphate [cytosol] + Putrescine [cytosol]. Putrescine transport via ABC system (EC 3.6.3.31), encoded by (WP_008560506.1 and KUV39_RS12225 [WP_008561069_1] and KUV39_RS12235 [WP_008561105_1] and WP_050687564.1) or (WP_008561086.1 and WP_008561410.1 and WP_050687385.1 and WP_050687446.1).
- Putrescine [cytosol] + Agmatine [periplasm] <-> Agmatine [cytosol] + Putrescine [periplasm]. Agmatine/putrescine antiporter (periplasm), encoded by KUV39_RS12390 [WP_050686738_1].
- H+ [extracellular space] + Raffinose [extracellular space] -> H+ [cytosol] + Raffinose [cytosol]. Raffinose transport in via proton symport, no gene assigned.
- ATP [cytosol] + H2O [cytosol] + D-Ribose [extracellular space] -> ADP [cytosol] + H+ [cytosol] + Phosphate [cytosol] + D-Ribose [cytosol]. D-ribose transport via ABC system (EC 3.6.3.17), encoded by KUV39_RS04605 [WP_008559245_1] and KUV39_RS06745 [WP_008560481_1] and KUV39_RS18000 [WP_037302795_1].
- ATP [cytosol] + H2O [cytosol] + L-Serine [periplasm] -> ADP [cytosol] + H+ [cytosol] + Phosphate [cytosol] + L-Serine [cytosol]. L-serine transport via ABC system (periplasm), encoded by KUV39_RS03340 [WP_008559445_1] and KUV39_RS03345 [WP_008559545_1] and WP_008559723.1 and KUV39_RS03335 [WP_008560112_1] and KUV39_RS03330 [WP_037302369_1].
- H+ [extracellular space] + Sulfate [extracellular space] -> H+ [cytosol] + Sulfate [cytosol]. Sulfate transport in via proton symport, encoded by WP_008558810.1 or WP_050687250.1.
- ATP [cytosol] + H2O [cytosol] + Spermidine [extracellular space] -> ADP [cytosol] + H+ [cytosol] + Phosphate [cytosol] + Spermidine [cytosol]. Spermidine transport via ABC system (EC 3.6.3.31), encoded by WP_008560506.1 and KUV39_RS12225 [WP_008561069_1] and KUV39_RS12235 [WP_008561105_1] and WP_050687564.1.
- Sulfur [extracellular space] <-> Sulfur [cytosol]. Sulfur diffusion, spontaneous (no gene).
- ATP [cytosol] + H2O [cytosol] + Sucrose [periplasm] -> ADP [cytosol] + H+ [cytosol] + Phosphate [cytosol] + Sucrose [cytosol]. Sucrose ABC transporter (periplasm), encoded by WP_008559543.1 and WP_008560301.1 and WP_008560609.1 and WP_008562507.1.
- ATP [cytosol] + H2O [cytosol] + Sulfate [extracellular space] -> ADP [cytosol] + H+ [cytosol] + Phosphate [cytosol] + Sulfate [cytosol]. Sulfate transport via ABC system (EC 3.6.3.25), encoded by WP_008558810.1.
- ATP [cytosol] + H2O [cytosol] + Trehalose [extracellular space] -> ADP [cytosol] + H+ [cytosol] + Phosphate [cytosol] + Trehalose [cytosol]. Trehalose  transport via ABC system, encoded by KUV39_RS04605 [WP_008559245_1] and KUV39_RS06745 [WP_008560481_1] and KUV39_RS18000 [WP_037302795_1].
- Phosphoenolpyruvate [cytosol] + Trehalose [extracellular space] -> Pyruvate [cytosol] + Alpha,alpha'-Trehalose 6-phosphate [cytosol]. Trehalose transport via PEP:Pyr PTS (EC 2.7.1.69), no gene assigned.
- ATP [cytosol] + H2O [cytosol] + Thiosulfate [extracellular space] -> ADP [cytosol] + H+ [cytosol] + Phosphate [cytosol] + Thiosulfate [cytosol]. Thiosulfate transport via ABC system (EC 3.6.3.25), encoded by WP_008558810.1.
- H+ [periplasm] + Tetradecanoate (n-C14:0) [periplasm] -> H+ [cytosol] + Tetradecanoate (n-C14:0) [cytosol]. Tetradecanoate transport via proton symport, encoded by WP_008561110.1.
- H+ [extracellular space] + UMP [extracellular space] <-> H+ [cytosol] + UMP [cytosol]. UMP transport in via proton symport, no gene assigned.
- H+ [extracellular space] + Uracil [extracellular space] -> H+ [cytosol] + Uracil [cytosol]. Uracil transport in via proton symport, encoded by WP_008563249.1.
- ATP [cytosol] + H2O [cytosol] + L-Valine [extracellular space] -> ADP [cytosol] + H+ [cytosol] + Phosphate [cytosol] + L-Valine [cytosol]. L-valine transport via ABC system, encoded by (KUV39_RS03340 [WP_008559445_1] and WP_008560039.1 and WP_008561031.1 and KUV39_RS16095 [WP_008563362_1] and WP_050687171.1) or (WP_008559723.1 and KUV39_RS12320 [WP_008560486_1] and WP_037302592.1 and WP_037302991.1 and WP_050686755.1).
- H+ [extracellular space] + Xanthine [extracellular space] -> H+ [cytosol] + Xanthine [cytosol]. Xanthine transport in via proton symport, encoded by KUV39_RS06045 [WP_008562663_1].
- ATP [cytosol] + H2O [cytosol] + D-Xylose [extracellular space] -> ADP [cytosol] + H+ [cytosol] + Phosphate [cytosol] + D-Xylose [cytosol]. D-xylose transport via ABC system, encoded by (WP_008558928.1 and xylF [WP_008563375_1] and WP_008563461.1) or (KUV39_RS04605 [WP_008559245_1] and KUV39_RS06745 [WP_008560481_1] and KUV39_RS18000 [WP_037302795_1]) or (KUV39_RS15630 [WP_008562773_1] and WP_046211211.1 and WP_050685760.1) or (KUV39_RS05515 [WP_008559301_1] and KUV39_RS05520 [WP_008560625_1] and WP_008563480.1 and KUV39_RS03505 [WP_046210298_1] and WP_050687210.1).
- Zinc [cytosol] + H+ [extracellular space] + Potassium [extracellular space] -> H+ [cytosol] + Potassium [cytosol] + Zinc [extracellular space]. Zinc transport out via antiport, encoded by WP_035253420.1.